MapMan bin: RNA processing > RNA 3'-end processing > snRNA maturation
Species: Sequoiadendron giganteum
Database: MapMan bin assignment (PLAZA 5.0)
Identifier: 16.3.2
Parent bin: RNA processing > RNA 3'-end processing
Child terms with annotated genes: RNA processing > RNA 3'-end processing > snRNA maturation > DSP snRNA processing complex (8)

RNA processing > RNA 3'-end processing > snRNA maturation > DSP snRNA processing complex (8):
SEGI_00225, SEGI_00327, SEGI_06522, SEGI_17367, SEGI_19065, SEGI_26527, SEGI_31831, SEGI_36037
